Transport, Outer Membrane Porin in Spirulina subsalsa PCC 9445
Subsystem of EMBL GEMs Spirulina subsalsa PCC 9445, a genome-scale metabolic model of Spirulina subsalsa PCC 9445. It holds 56 reactions and 2 genes.
The model file names no subsystems; reactions are grouped by the subsystem or pathway that their identifiers have in BiGG, VMH, KEGG or MetaCyc, so a group may be only a fragment of its pathway.

1. LalaDgluMdap (tripeptide) transport via diffusion (extracellular to periplasm)
   L-alanine-D-glutamate-meso-2,6-diaminoheptanedioate [extracellular space] <=> L-alanine-D-glutamate-meso-2,6-diaminoheptanedioate [periplasm]

2. Acetate transport via diffusion (extracellular to periplasm)
   Acetate [extracellular space] <=> Acetate [periplasm]
   Genes: WP_017305074.1

3. Adenine transport via diffusion (extracellular to periplasm)
   Adenine [extracellular space] <=> Adenine [periplasm]

4. D-alanyl-D-alanine (DalaDala) transport via diffusion (extracellular to periplasm)
   D-Alanyl-D-alanine [extracellular space] <=> D-Alanyl-D-alanine [periplasm]

5. GlcNAc-anhMurNAc transport via diffusion (extracellular to periplasm)
   N-Acetyl-D-glucosamine(anhydrous)N-Acetylmuramic acid [extracellular space] <=> N-Acetyl-D-glucosamine(anhydrous)N-Acetylmuramic acid [periplasm]

6. L-arginine transport via diffusion (extracellular to periplasm)
   L-Arginine [extracellular space] <=> L-Arginine [periplasm]

7. L-aspartate transport via diffusion (extracellular to periplasm)
   L-Aspartate [extracellular space] <=> L-Aspartate [periplasm]

8. Butyrate transport via diffusion (extracellular to periplasm)
   Butyrate (n-C4:0) [extracellular space] <=> Butyrate (n-C4:0) [periplasm]
   Genes: WP_017305074.1

9. Calcium (Ca+2) transport via diffusion (extracellular to periplasm), EC 3.6.3.8
   Calcium [extracellular space] <=> Calcium [periplasm]
   Genes: WP_017305074.1

10. Cadmium (Cd+2) transport via diffusion (extracellular to periplasm)
   Cadmium [extracellular space] <=> Cadmium [periplasm]
   Genes: WP_017305074.1

11. L-Cysteinylglycine transport via diffusion (extracellular to periplasm)
   Cys-Gly [extracellular space] <=> Cys-Gly [periplasm]

12. Chloride (Cl-1) transport via diffusion (extracellular to periplasm)
   Chloride [extracellular space] <=> Chloride [periplasm]
   Genes: WP_017305074.1

13. CO2 transport via diffusion (extracellular to periplasm)
   CO2 [extracellular space] <=> CO2 [periplasm]
   Genes: WP_017305074.1

14. Cobalt (Co+2) transport via diffusion (extracellular to periplasm)
   Co2+ [extracellular space] <=> Co2+ [periplasm]
   Genes: WP_017305074.1

15. Cytosine transport via diffusion (extracellular to periplasm)
   Cytosine [extracellular space] <=> Cytosine [periplasm]

16. Copper (Cu+2) transport via diffusion (extracellular to periplasm)
   Cu2+ [extracellular space] <=> Cu2+ [periplasm]
   Genes: WP_017305074.1

17. D-Alanine transport via diffusion (extracellular to periplasm)
   D-Alanine [extracellular space] <=> D-Alanine [periplasm]

18. Ethanol transport via diffusion (extracellular to periplasm)
   Ethanol [extracellular space] <=> Ethanol [periplasm]
   Genes: WP_017305074.1

19. Iron (II) transport via diffusion (extracellular to periplasm)
   Fe2+ [extracellular space] <=> Fe2+ [periplasm]
   Genes: WP_017305074.1

20. Iron (III) transport via diffusion (extracellular to periplasm)
   Fe3+ [extracellular space] <=> Fe3+ [periplasm]
   Genes: WP_017305074.1

21. Formamide transport via diffusion extracellular to periplasm
   Formamide [extracellular space] <=> Formamide [periplasm]

22. Formate transport via diffusion (extracellular to periplasm)
   Formate [extracellular space] <=> Formate [periplasm]
   Genes: WP_017305074.1

23. D-fructose transport via diffusion (extracellular to periplasm)
   D-Fructose [extracellular space] <=> D-Fructose [periplasm]

24. D-glucose 1-phosphate transport via diffusion
   D-Glucose 1-phosphate [extracellular space] <=> D-Glucose 1-phosphate [periplasm]

25. Glycerophoglycerol transport via diffusion (extracellular to periplasm)
   Glycerophosphoglycerol [extracellular space] <=> Glycerophosphoglycerol [periplasm]

26. D-galactose 1-phosphate transport via diffusion (extracellular to periplasm)
   Alpha-D-Galactose 1-phosphate [extracellular space] <=> Alpha-D-Galactose 1-phosphate [periplasm]

27. D-galactose transport via diffusion (extracellular to periplasm)
   D-Galactose [extracellular space] <=> D-Galactose [periplasm]

28. D-galacturonate transport via diffusion (extracellular to periplasm)
   D-Galacturonate [extracellular space] <=> D-Galacturonate [periplasm]
   Genes: WP_017305074.1

29. D-glucuronat transport via diffusion (extracellular to periplasm)
   D-Glucuronate [extracellular space] <=> D-Glucuronate [periplasm]
   Genes: WP_017305074.1

30. Glycerol transport via diffusion (extracellular to periplasm)
   Glycerol [extracellular space] <=> Glycerol [periplasm]
   Genes: WP_017305074.1

31. H2O transport via diffusion (extracellular to periplasm)
   H2O [extracellular space] <=> H2O [periplasm]
   Genes: WP_017305074.1 or WP_083883557.1 (can also be spontaneous)

32. Hydrogen transport via diffusion (extracellular to periplasm)
   H2 [extracellular space] <=> H2 [periplasm]
   Genes: WP_017305074.1

33. Proton transport via diffusion (extracellular to periplasm)
   H+ [extracellular space] <=> H+ [periplasm]
   Genes: WP_017305074.1

34. Hypoxanthine transport via diffusion (extracellular to periplasm)
   Hypoxanthine [extracellular space] <=> Hypoxanthine [periplasm]
   Genes: WP_017305074.1

35. L-isoleucine transport via diffusion (extracellular to periplasm)
   L-Isoleucine [extracellular space] <=> L-Isoleucine [periplasm]
   Genes: WP_017305074.1

36. Potassium transport via diffusion (extracellular to periplasm)
   Potassium [extracellular space] <=> Potassium [periplasm]
   Genes: WP_017305074.1

37. L-leucine transport via diffusion (extracellular to periplasm)
   L-Leucine [extracellular space] <=> L-Leucine [periplasm]
   Genes: WP_017305074.1

38. Methanol transport via diffusion (extracellular to periplasm)
   Methanol [extracellular space] <=> Methanol [periplasm]
   Genes: WP_017305074.1

39. Magnesium (Mg+2) transport via diffusion (extracellular to periplasm)
   Magnesium [extracellular space] <=> Magnesium [periplasm]
   Genes: WP_017305074.1

40. Manganese (Mn+2) transport via diffusion (extracellular to periplasm)
   Mn2+ [extracellular space] <=> Mn2+ [periplasm]
   Genes: WP_017305074.1

41. Nitrious oxide transport via diffusion (extracellular to periplasm)
   Nitrous oxide [extracellular space] <=> Nitrous oxide [periplasm]

42. Sodium transport via diffusion (extracellular to periplasm)
   Sodium [extracellular space] <=> Sodium [periplasm]
   Genes: WP_017305074.1

43. Ammonia transport via diffusion (extracellular to periplasm)
   Ammonium [extracellular space] <=> Ammonium [periplasm]
   Genes: WP_017305074.1 (can also be spontaneous)

44. Nickel transport via diffusion (extracellular to periplasm)
   Nickel [extracellular space] <=> Nickel [periplasm]
   Genes: WP_017305074.1

45. Nitrite transport via diffusion (extracellular to periplasm)
   Nitrite [extracellular space] <=> Nitrite [periplasm]
   Genes: WP_017305074.1

46. Nitrate transport via diffusion (extracellular to periplasm)
   Nitrate [extracellular space] <=> Nitrate [periplasm]
   Genes: WP_017305074.1

47. Phosphate transport via diffusion (extracellular to periplasm)
   Phosphate [extracellular space] <=> Phosphate [periplasm]
   Genes: WP_017305074.1

48. Propionate transport via diffusion
   Propionate (n-C3:0) [extracellular space] <=> Propionate (n-C3:0) [periplasm]
   Genes: WP_017305074.1

49. L-proline transport via diffusion (extracellular to periplasm)
   L-Proline [extracellular space] <=> L-Proline [periplasm]

50. Putrescine transport via diffusion (extracellular to periplasm)
   Putrescine [extracellular space] <=> Putrescine [periplasm]

51. Pyridoxamine transport via diffusion (extracellular)
   Pyridoxamine [extracellular space] <=> Pyridoxamine [periplasm]

52. Pyruvate transport via diffusion (extracellular to periplasm)
   Pyruvate [extracellular space] <=> Pyruvate [periplasm]
   Genes: WP_017305074.1

53. Sulfate transport via diffusion (extracellular to periplasm)
   Sulfate [extracellular space] <=> Sulfate [periplasm]
   Genes: WP_017305074.1

54. D-tartrate transport via diffusion (extracellular to periplasm)
   D-tartrate [extracellular space] <=> D-tartrate [periplasm]

55. L-valine transport via diffusion (extracellular to periplasm)
   L-Valine [extracellular space] <=> L-Valine [periplasm]
   Genes: WP_017305074.1

56. Zinc (Zn+2) transport via diffusion (extracellular to periplasm)
   Zinc [extracellular space] <=> Zinc [periplasm]
   Genes: WP_017305074.1

Genes: WP_017305074.1, WP_083883557.1